MapMan bin: Nucleotide metabolism > purines > ribonucleotide (RN) anabolism > adenylosuccinate lyase
Species: Oryza sativa ssp. japonica
Database: MapMan bin assignment (PLAZA 5.0)
Identifier: 6.1.1.8
Parent bin: Nucleotide metabolism > purines > ribonucleotide (RN) anabolism

Genes assigned to this bin (1):
- LOC4332642 (uncharacterized LOC4332642)
